Organism: Thalassotalea mangrovi. Proteins placed by automatic annotation (unreviewed entries).

Sub-pathway: 7,8-diaminononanoate from 8-amino-7-oxononanoate (SAM route)
Step 1 of 1: adenosylmethionine--8-amino-7-oxononanoate transaminase (EC 2.6.1.62). Genes: bioA (E8M12_10270, A0A4V5NU66)
  (8S)-8-amino-7-oxononanoate + S-adenosyl-L-methionine = S-adenosyl-4-methylsulfanyl-2-oxobutanoate + (7R,8S)-7,8-diammoniononanoate [RHEA:16861]

Sub-pathway: biotin from 7,8-diaminononanoate
Step 1 of 2: dethiobiotin synthase (EC 6.3.3.3). Genes: bioD (E8M12_10290, A0A4U1B496)
  (7R,8S)-7,8-diammoniononanoate + CO2 + ATP = (4R,5S)-dethiobiotin + ADP + phosphate + 3 H(+) [RHEA:15805]
Step 2 of 2: biotin synthase (EC 2.8.1.6). Genes: bioB (E8M12_10275, A0A4U1B4D6)
  (4R,5S)-dethiobiotin + (sulfur carrier)-SH + 2 reduced [2Fe-2S]-[ferredoxin] + 2 S-adenosyl-L-methionine = (sulfur carrier)-H + biotin + 2 5'-deoxyadenosine + 2 L-methionine + 2 oxidized [2Fe-2S]-[ferredoxin] [RHEA:22060]

Not placed at a step:
Member: malonyl-[acyl-carrier protein] O-methyltransferase (EC 2.1.1.197). Genes: bioC (E8M12_10285, A0A4U1B4V3)
  malonyl-[ACP] + S-adenosyl-L-methionine = malonyl-[ACP] methyl ester + S-adenosyl-L-homocysteine [RHEA:17105]
Member: pimeloyl-[acyl-carrier protein] methyl ester esterase (EC 3.1.1.85). Genes: bioH (E8M12_04655, A0A4U1B711)
  6-carboxyhexanoyl-[ACP] methyl ester + H2O = 6-carboxyhexanoyl-[ACP] + methanol + H(+) [RHEA:42700]

Pathway: biotin biosynthesis (cofactor biosynthesis) in Thalassotalea mangrovi.
